Organism: Aegilops tauschii
Source: MapMan bin assignment (PLAZA 5.0)

Pyridoxal 5'-phosphate synthase complex (4):
AET0Gv20135100, AET2Gv20603600, AET4Gv20285600, AET6Gv20232600

Salvage biosynthetic pathway (1):
AET5Gv20170900

MapMan bin: Coenzyme metabolism > pyridoxalphosphate biosynthesis
Identifier: 7.7
Parent bin: Coenzyme metabolism
Child terms with annotated genes: Coenzyme metabolism > pyridoxalphosphate biosynthesis > pyridoxal 5'-phosphate synthase complex (4); Coenzyme metabolism > pyridoxalphosphate biosynthesis > salvage biosynthetic pathway (1)
